Isoprenoid biosynthesis in Neotabrizicola shimadae N10

Genome GCF_019623905.1 (Alphaproteobacteria); 12 of 18 orthologous groups present.

- GlpA, Glycerol-3-phosphate dehydrogenase (COG0578; EC 1.1.5.3): JO391_RS00340 (WP_220662247.1, 521 aa), JO391_RS17810 (WP_220661767.1, 529 aa)
- GpsA, Glycerol-3-phosphate dehydrogenase (COG0240; EC 1.1.1.94): JO391_RS19620 (WP_220662080.1, 318 aa)
- DAK1, Dihydroxyacetone kinase (COG2376; EC 2.7.1.29;EC 2.7.1.121): JO391_RS03830 (WP_220662872.1, 540 aa)
- Idi, Isopentenyldiphosphate isomerase (COG1443; EC 5.3.3.2): JO391_RS16420 (WP_259444728.1, 175 aa)
- LldD, Isopentenyl-diphosphate delta-isomerase (COG1304; EC 5.3.3.2): JO391_RS11010 (WP_220660541.1, 387 aa)
- Dxr, 1-deoxy-D-xylulose 5-phosphate reductoisomerase (COG0743; EC 1.1.1.267): JO391_RS08415 (WP_220664077.1, 393 aa)
- IspA, Geranylgeranyl pyrophosphate synthase (COG0142; EC 2.5.1.10): JO391_RS14745 (WP_220661209.1, 337 aa), JO391_RS16470 (WP_220661527.1, 288 aa), JO391_RS17370 (WP_220661693.1, 289 aa)
- IspD, 2-C-methyl-D-erythritol 4-phosphate cytidylyltransferase (COG1211; EC 2.7.7.60): JO391_RS07090 (WP_220663703.1, 376 aa)
- IspE, 4-diphosphocytidyl-2-C-methyl-D-erythritol 2-phosphate synthase (COG1947; EC 2.7.1.148): JO391_RS14740 (WP_220661208.1, 282 aa)
- IspF, 2-C-methyl-D-erythritol 2,4-cyclodiphosphate synthase (COG0245; EC 4.6.1.12): JO391_RS07090 (WP_220663703.1, 376 aa)
- IspG, 4-hydroxy-3-methylbut-2-enyl diphosphate synthase IspG/GcpE (COG0821; EC 1.17.7.1;EC 1.17.7.3): JO391_RS07915 (WP_220663932.1, 375 aa)
- IspH, 4-Hydroxy-3-methylbut-2-enyl diphosphate reductase IspH (COG0761; EC 1.17.7.4): JO391_RS18750 (WP_220661924.1, 316 aa)
Not found in this genome: GldA (COG0371), PksG (COG3425), HMG1 (COG1257), ERG12 (COG1577), ERG8 (COG3890), MVD1 (COG3407)
